Heparin biosynthesis in Penaeus vannamei

Class: Glycan metabolism. Proteins placed by automatic annotation (unreviewed entries).

Member: heparosan-N-sulfate-glucuronate 5-epimerase (EC 5.1.3.17). Genes: C7M84_005334 (A0A423TI76)
  [heparosan-N-sulfate](n) = [heparan-N-sulfate](n) [RHEA:20197]
Other members. Genes: C7M84_019692 (A0A3R7LYK0)
